# Protein biosynthesis > ribosome biogenesis > large ribosomal subunit (LSU) > LSU proteome > component RPP1

Organism: Cucumis sativus
Source: MapMan bin assignment (MapMan store resource 536)

Genes assigned to this bin (2):
- csav3_3g007330
- csav3_1g000010

Identifier: 17.1.2.1.46
Parent bin: Protein biosynthesis > ribosome biogenesis > large ribosomal subunit (LSU) > LSU proteome
